Coenzyme A biosynthesis in Rhamnella rubrinervis

Class: Cofactor biosynthesis. Proteins placed by automatic annotation (unreviewed entries).

Sub-pathway: CoA from (R)-pantothenate
Step 1 of 5: pantothenate kinase (EC 2.7.1.33). Genes: FNV43_RR19779 (A0A8K0DYH1)
  (R)-pantothenate + ATP = (R)-4'-phosphopantothenate + ADP + H(+) [RHEA:16373]
  (R)-4'-phosphopantothenate + H2O = (R)-pantothenate + phosphate [RHEA:68332]
  (R)-4'-phosphopantetheine sulfonate + H2O = (R)-pantetheine sulfonate + phosphate [RHEA:68336]
  (R)-4'-phosphopantetheine + H2O = (R)-pantetheine + phosphate [RHEA:68328]
